MapMan bin: Secondary metabolism
Species: Avicennia marina
Database: MapMan bin assignment (PLAZA 5.0)
Identifier: 9
Child terms with annotated genes: Secondary metabolism > terpenoids (102); Secondary metabolism > phenolics (62); Secondary metabolism > betaines (4)

Secondary metabolism > terpenoids (102):
- MSTRG.1006
- MSTRG.10471
- MSTRG.10729
- MSTRG.10902
- MSTRG.11450
- MSTRG.11760
- MSTRG.11872
- MSTRG.11956
- MSTRG.12027
- MSTRG.12251
- MSTRG.12319
- MSTRG.12426
- MSTRG.1301
- MSTRG.13860
- MSTRG.14502
- MSTRG.14967
- MSTRG.15285
- MSTRG.15294
- MSTRG.15633
- MSTRG.16245
- MSTRG.16459
- MSTRG.16789
- MSTRG.16843
- MSTRG.16905
- MSTRG.16962
- MSTRG.17028
- MSTRG.17340
- MSTRG.17601
- MSTRG.17806
- MSTRG.1794
- MSTRG.1900
- MSTRG.19204
- MSTRG.19399
- MSTRG.19403
- MSTRG.19964
- MSTRG.20341
- MSTRG.20432
- MSTRG.20579
- MSTRG.20946
- MSTRG.21031
- MSTRG.21264
- MSTRG.21323
- MSTRG.21987
- MSTRG.22080
- MSTRG.23128
- MSTRG.23558
- MSTRG.23575
- MSTRG.23650
- MSTRG.23744
- MSTRG.24519
- MSTRG.24907
- MSTRG.25015
- MSTRG.25143
- MSTRG.25567
- MSTRG.25740
- MSTRG.2604
- MSTRG.2605
- MSTRG.26445
- MSTRG.26516
- MSTRG.26591
- MSTRG.27088
- MSTRG.27390
- MSTRG.27535
- MSTRG.27627
- MSTRG.27678
- MSTRG.27778
- MSTRG.28004
- MSTRG.28115
- MSTRG.28263
- MSTRG.2882
- MSTRG.329
- MSTRG.3670
- MSTRG.3961
- MSTRG.4235
- MSTRG.4809
- MSTRG.4987
- MSTRG.5092
- MSTRG.5107
- MSTRG.5303
- MSTRG.5305
- MSTRG.5388
- MSTRG.5963
- MSTRG.6194
- MSTRG.6385
- MSTRG.6599
- MSTRG.6633
- MSTRG.7119
- MSTRG.7124
- MSTRG.7250
- MSTRG.7252
- MSTRG.7488
- MSTRG.7489
- MSTRG.7490
- MSTRG.7772
- MSTRG.8047
- MSTRG.8048
- MSTRG.8177
- MSTRG.8210
- MSTRG.8476
- MSTRG.914
- MSTRG.915
- MSTRG.9229

Secondary metabolism > phenolics (62):
MSTRG.346 MSTRG.11211 MSTRG.1465 MSTRG.4651 MSTRG.21179 MSTRG.7910 MSTRG.8554 MSTRG.25249 MSTRG.2405 MSTRG.9166 MSTRG.24749 MSTRG.17198 MSTRG.21607 MSTRG.21951 MSTRG.20751 MSTRG.172 MSTRG.26703 MSTRG.4889 MSTRG.13804 MSTRG.17544 MSTRG.19700 MSTRG.9831 MSTRG.18869 MSTRG.20948 MSTRG.8605
MSTRG.15010 MSTRG.28290 MSTRG.12850 MSTRG.20172 MSTRG.6208 MSTRG.4210 MSTRG.6716 MSTRG.23242 MSTRG.12712 MSTRG.21948 MSTRG.17919 MSTRG.18865 MSTRG.15011 MSTRG.5350 MSTRG.5746 MSTRG.18379 MSTRG.6064 MSTRG.18008 MSTRG.13471 MSTRG.19695 MSTRG.9567 MSTRG.22701 MSTRG.7316 MSTRG.4015 MSTRG.6738
MSTRG.7315 MSTRG.16727 MSTRG.4453 MSTRG.16725 MSTRG.28189 MSTRG.6108 MSTRG.10 MSTRG.11088 MSTRG.26972 MSTRG.9833 MSTRG.21256 MSTRG.944

Secondary metabolism > betaines (4):
MSTRG.11428, MSTRG.4388, MSTRG.5932, MSTRG.9663
